UMP biosynthesis via salvage pathway in Saccharicrinis fermentans DSM 9555 = JCM 21142

Class: Pyrimidine metabolism. Proteins placed by automatic annotation (unreviewed entries).

Sub-pathway: UMP from uridine
Step 1 of 1: uridine/cytidine kinase (EC 2.7.1.48). Genes: JCM21142_384 (W7Y2J3)
  cytidine + ATP = CMP + ADP + H(+) [RHEA:24674]
  uridine + ATP = UMP + ADP + H(+) [RHEA:16825]
